One subsystem of EMBL GEMs Peptoclostridium acidaminophilum DSM 3953, a genome-scale metabolic model of Peptoclostridium acidaminophilum DSM 3953: 15 reactions and 11 genes.
The model file names no subsystems; reactions are grouped by the subsystem or pathway that their identifiers have in BiGG, VMH, KEGG or MetaCyc, so a group may be only a fragment of its pathway.

reaction | equation | compartment | EC | gene rule | PMID
Formimidoyltransferase cyclodeaminase reversible | 2 H+ + 5forthf c => 5,10-Methenyltetrahydrofolate + Ammonium | cytosol | 4.3.1.4 | - | -
Methenyltetrahydrofolate cyclohydrolase | H2O + 5,10-Methenyltetrahydrofolate <=> 10-Formyltetrahydrofolate + H+ | cytosol | 3.5.4.9 | WP_025435976.1 or WP_025435983.1 or WP_025435984.1 | -
Methylenetetrahydrofolate dehydrogenase (NADP) | 5,10-Methylenetetrahydrofolate + NADP+ <=> 5,10-Methenyltetrahydrofolate + NADPH | cytosol | 1.5.1.5 | WP_025435983.1 | -
Tetrahydrofolate aminomethyltransferase | H2O + 5,10-Methenyltetrahydrofolate => 5-Formyltetrahydrofolate + H+ | cytosol | 2.1.2.10 | WP_025435562.1 or WP_025436255.1 | -
Aminomethyltransferase | 5-Formyltetrahydrofolate + H+ => H2O + 5,10-Methenyltetrahydrofolate | cytosol | 2.1.2.10 | WP_051489059.1 | -
5 formethyltetrahydrofolate cyclo ligase | 5-Formyltetrahydrofolate + ATP => ADP + 5,10-Methenyltetrahydrofolate + Phosphate | cytosol | 6.3.3.2 | WP_084480913.1 | -
5-Formyltetrahydrofolate | 5-Formyltetrahydrofolate + L-Glutamate + H+ => 5,6,7,8-Tetrahydrofolate + N-Formyl-L-glutamate | cytosol | 2.1.2.5 | WP_025436951.1 | -
Formate-tetrahydrofolate ligase | ATP + Formate + 5,6,7,8-Tetrahydrofolate => 10-Formyltetrahydrofolate + ADP + Phosphate | cytosol | 6.3.4.3 | WP_025435976.1 | -
Formimidoyltransferase cyclodeaminase | L-Glutamate + 5forthf c <=> H+ + 5,6,7,8-Tetrahydrofolate + N-Formimidoyl-L-glutamate | cytosol | 4.3.1.4 | WP_025436951.1 | -
Glycolaldehyde dehydrogenase | Glycolaldehyde + H2O + NAD+ => Glycolate + 2 H+ + NADH | cytosol | 1.2.1.21 | - | -
2-amino-4-hydroxy-6-hydroxymethyldihydropteridine diphosphokinase | ATP + 2 Amino 4 hydroxy 6 hydroxymethyl 7 8 dihydropteridine => AMP + H+ + 2 Amino 4 hydroxy 6 hydroxymethyl 7 8 dihydropteridine diphosphate | cytosol | - | WP_025435970.1 | -
Dihydropteroate synthase | 4-Aminobenzoate + 2 Amino 4 hydroxy 6 hydroxymethyl 7 8 dihydropteridine diphosphate => Dihydropteroate + Diphosphate | cytosol | 2.5.1.15 | WP_096325246.1 | -
5,10-methylenetetrahydrofolate reductase (NADH) | 2 H+ + 5,10-Methylenetetrahydrofolate + NADH => 5-Methyltetrahydrofolate + NAD+ | cytosol | 1.5.1.20 | WP_025436471.1 | -
5,10-methylenetetrahydrofolate reductase (NADH) | H+ + 5,10-Methylenetetrahydrofolate + NADH => 5-Methyltetrahydrofolate + NAD+ | cytosol | 1.5.1.20 | WP_025436471.1 | -
5 10 methylenetetrahydrofolatereductase  NADPH | 2 H+ + 5,10-Methylenetetrahydrofolate + NADPH => 5-Methyltetrahydrofolate + NADP+ | cytosol | 1.5.1.20 | WP_025436471.1 | -

Subsystem: Folate Metabolism